Sucrose biosynthesis

Organism: Theobroma cacao
Source: Plant Reactome R-TCA-1119465; GO: sucrose biosynthetic process (GO:0005986)

Inferred computationally, by protein orthology, from the curated rice pathway; names of forms and residue numbers follow that pathway's proteins.

Part of: Carbohydrate metabolism

Steps, following the curated links (steps without a link are placed after those that make their inputs):

Step 1. Phosphoglucomutase
Inputs: G6P
Outputs: G1P
Location: cytosol
Catalysed by: phosphoglucomutase, phosphoglucomutase activity (EC 5.4.2.2)
Where:
  G6P = alpha-D-glucose 6-phosphate(2-)
  G1P = alpha-D-glucose 1-phosphate(2-)
  phosphoglucomutase = any of TCM_010981, TCM_015041
Follows, from another pathway: UTP--glucose-1-phosphate uridylyltransferase (in Galactose degradation II)
Followed by: step 2
Leads on, in another pathway, to: UTP--glucose-1-phosphate uridylyltransferase (in Galactose degradation II); alpha-D-glucose 6-phosphate <=> fructose-6-phosphate [cytosol] (in Cytosolic glycolysis); ADP-glucose pyrophosphorylase (AGPase) (in Starch biosynthesis); Glucose-1-phosphate adenylyltransferase (amyloplast) (in Starch biosynthesis)

Step 2. UTP--glucose-1-phosphate uridylyltransferase
Inputs: G1P + UTP
Outputs: PPi + UDP-Glc
Location: cytosol
Where:
  UDP-Glc = UDP-alpha-D-glucose(2-)

Step 3. Sucrose-phosphate synthase
Inputs: UDP-Glc + Fru(6)P
Outputs: UDP + sucrose-6-phosphate
Location: cytosol
Catalysed by: sucrose-phosphate synthase, sucrose-phosphate synthase activity (EC 2.4.1.14)
Where:
  Fru(6)P = beta-D-fructofuranose 6-phosphate(2-)
  sucrose-6-phosphate = sucrose 6(F)-phosphate
  sucrose-phosphate synthase = any of Homologues of sucrose-phosphate synthase (LOC_OS08G20660.1), TCM_020273
  Homologues of sucrose-phosphate synthase (LOC_OS08G20660.1) = any of TCM_046907, TCM_038167
Follows, from another pathway: UTP--glucose-1-phosphate uridylyltransferase (in Galactose degradation II)
Followed by: step 4

Step 4. Sucrose-phosphatase
Inputs: H2O + sucrose-6-phosphate
Outputs: Pi + Suc
Location: cytosol
Catalysed by: Homologues of sucrose-phosphatase (LOC_OS01G27880.1), sucrose-phosphate phosphatase activity (EC 3.1.3.24)
Where:
  Suc = sucrose
  Homologues of sucrose-phosphatase (LOC_OS01G27880.1) = any of TCM_023137, TCM_044430

Step 5. Sucrose synthase
Inputs: Fru + UDP-Glc
Outputs: Suc + UDP
Location: cytosol
Catalysed by: sucrose synthase, sucrose synthase activity (EC 2.4.1.13)
Where:
  Fru = D-fructose
  sucrose synthase = any of Homologues of sucrose synthase (LOC_OS07G42490.1), TCM_017585, TCM_004698
  Homologues of sucrose synthase (LOC_OS07G42490.1) = any of TCM_037464, TCM_037468
Follows, from another pathway: UDP-glucose 4-epimerase (in Galactose degradation II); UTP--glucose-1-phosphate uridylyltransferase (in Galactose degradation II)
Leads on, in another pathway, to: UTP--glucose-1-phosphate uridylyltransferase (in Galactose degradation II)

Members (11): TCM_004698, TCM_010981, TCM_015041, TCM_017585, TCM_020273, TCM_023137, TCM_037464, TCM_037468, TCM_038167, TCM_044430, TCM_046907